L-histidine biosynthesis in Trueperella bialowiezensis

Class: Amino-acid biosynthesis. Proteins placed by automatic annotation (unreviewed entries).

Sub-pathway: L-histidine from 5-phospho-alpha-D-ribose 1-diphosphate
Step 1 of 9: ATP phosphoribosyltransferase (EC 2.4.2.17). Genes: hisG (NCTC13354_00112, A0A3S4UXQ2)
  1-(5-phospho-beta-D-ribosyl)-ATP + diphosphate = 5-phospho-alpha-D-ribose 1-diphosphate + ATP [RHEA:18473]
Step 2 of 9: phosphoribosyl-ATP diphosphatase (EC 3.6.1.31). Genes: hisE (NCTC13354_00113, A0A448PBU0)
  1-(5-phospho-beta-D-ribosyl)-ATP + H2O = 1-(5-phospho-beta-D-ribosyl)-5'-AMP + diphosphate + H(+) [RHEA:22828]
Step 3 of 9: phosphoribosyl-AMP cyclohydrolase (EC 3.5.4.19); phosphoribosyl-ATP diphosphatase (EC 3.6.1.31). Genes: hisI (NCTC13354_00059, A0A448PBV7)
  1-(5-phospho-beta-D-ribosyl)-5'-AMP + H2O = 1-(5-phospho-beta-D-ribosyl)-5-[(5-phospho-beta-D-ribosylamino)methylideneamino]imidazole-4-carboxamide [RHEA:20049]
  1-(5-phospho-beta-D-ribosyl)-ATP + H2O = 1-(5-phospho-beta-D-ribosyl)-5'-AMP + diphosphate + H(+) [RHEA:22828]
Step 4 of 9: 1-(5-phosphoribosyl)-5-[(5-phosphoribosylamino)methylideneamino]imidazole-4-carboxamide isomerase (EC 5.3.1.16). Genes: priA_2 (NCTC13354_01855, A0A448PGV3)
  1-(5-phospho-beta-D-ribosyl)-5-[(5-phospho-beta-D-ribosylamino)methylideneamino]imidazole-4-carboxamide = 5-[(5-phospho-1-deoxy-D-ribulos-1-ylimino)methylamino]-1-(5-phospho-beta-D-ribosyl)imidazole-4-carboxamide [RHEA:15469]
Step 5 of 9: imidazole glycerol-phosphate synthase (EC 4.3.2.10). Genes: hisF (NCTC13354_00058, A0A3S4YWH6)
  5-[(5-phospho-1-deoxy-D-ribulos-1-ylimino)methylamino]-1-(5-phospho-beta-D-ribosyl)imidazole-4-carboxamide + L-glutamine = D-erythro-1-(imidazol-4-yl)glycerol 3-phosphate + 5-amino-1-(5-phospho-beta-D-ribosyl)imidazole-4-carboxamide + L-glutamate + H(+) [RHEA:24793]
Step 6 of 9: imidazoleglycerol-phosphate dehydratase (EC 4.2.1.19). Genes: hisB (NCTC13354_01853, A0A448PGM6)
  D-erythro-1-(imidazol-4-yl)glycerol 3-phosphate = 3-(imidazol-4-yl)-2-oxopropyl phosphate + H2O [RHEA:11040]
Step 7 of 9: histidinol-phosphate transaminase (EC 2.6.1.9). Genes: pat (NCTC13354_01181, A0A448PEW2), hisC (NCTC13354_01852, A0A448PGS5)
  L-histidinol phosphate + 2-oxoglutarate = 3-(imidazol-4-yl)-2-oxopropyl phosphate + L-glutamate [RHEA:23744]
Step 8 of 9: histidinol-phosphatase (EC 3.1.3.15). Genes: hisN (NCTC13354_01444, A0A3S4WH20)
  L-histidinol phosphate + H2O = L-histidinol + phosphate [RHEA:14465]
Step 9 of 9: histidinol dehydrogenase (EC 1.1.1.23). Genes: hisD (NCTC13354_01851, A0A3S4VHE1)
  L-histidinol + 2 NAD(+) + H2O = L-histidine + 2 NADH + 3 H(+) [RHEA:20641]
